Recycling of bile acids and salts

Organism: Dictyostelium discoideum
Source: Reactome R-DDI-159418; GO: bile acid and bile salt transport (GO:0015721)

Inferred computationally, by protein orthology, from the curated human pathway; names of forms and residue numbers follow that pathway's proteins.

References, PMID: 621437, 14699511, 11980911, 8034703, 12663868

Parent pathway: Bile acid and bile salt metabolism

Steps (the source gives no order):

(1) ABCB11 transports bile salts from cytosol to extracellular region
Inputs: bile salts [cytosol] + H2O [cytosol] + ATP [cytosol]
Outputs: bile salts [extracellular region] + Pi [cytosol] + ADP [cytosol]
Enzyme or catalyst: Homologues of ABCB11 [plasma membrane], ABC-type bile acid transporter activity
Where:
  bile salts = any of GCCA, GCDCA, TCCA, TCDCA
  GCCA = glycocholate
  GCDCA = glycochenodeoxycholate
  TCCA = taurocholate
  TCDCA = taurochenodeoxycholic acid
  Homologues of ABCB11 = any of ABCB11 (tagB), ABCB11 (tagC), ABCB11 (abcB2), ABCB11 (abcH4), ABCB11 (abcB6), ABCB11 (abcB7), ABCB11 (tagD), ABCB11 (abcB3), ABCB11 (tagA)
References, PMID: 16039748, 14699511, 12404240, 12404239

(2) Efflux of bile salts from enterocytes to portal system by MRP3
Inputs: ATP [cytosol] + bile salts and acids [cytosol]
Outputs: bile salts and acids [extracellular region] + Pi [cytosol] + ADP [cytosol]
Enzyme or catalyst: ABCC3 (abcC8) [plasma membrane], ABC-type bile acid transporter activity
Where:
  bile salts and acids = any of CCA, GCCA, TCCA, CDCA, GCDCA, TCDCA
  CCA = cholate
  CDCA = chenodeoxycholate
References, PMID: 12704183, 14699511, 7588781, 10987286, 12663868, 12220224

Genes (10): abcB2, abcB3, abcB6, abcB7, abcC8, abcH4, tagA, tagB, tagC, tagD